Galactose metabolism in unclassified Lachnospiraceae (metagenomic species pangenome msp_0077)
Subsystem of Gut microbiome atlas model msp_0077, a genome-scale metabolic model of unclassified Lachnospiraceae (metagenomic species pangenome msp_0077). It holds 24 reactions.
The model file names no subsystems; reactions are grouped by the subsystem or pathway that their identifiers have in BiGG, VMH, KEGG or MetaCyc, so a group may be only a fragment of its pathway.

1. UDPglucose 4-epimerase, EC 5.1.3.2
   UDP-glucose <=> UDP-galactose  (cytosol)

2. UDP-D-galactopyranose furanomutase, EC 5.4.99.9
   UDP-galactose <=> UDP-D-galacto-1,4-furanose  (cytosol)

3. UDPglucose:alpha-D-galactose-1-phosphate uridylyltransferase, EC 2.7.7.12
   UDP-glucose + D-Galactose 1-phosphate <=> UDP-galactose + Glucose-1-phosphate  (cytosol)

4. Galactosylglycerol galactohydrolase, EC 3.2.1.22
   H2O + Galactosylglycerol => Glycerol + Galactose  (cytosol)

5. ATP:D-galactose 1-phosphotransferase, EC 2.7.1.6
   ATP + Galactose => ADP + D-Galactose 1-phosphate  (cytosol)

6. 1-alpha-D-Galactosyl-myo-inositol galactohydrolase, EC 3.2.1.22
   H2O + Galactinol => Galactose + L-Inositol  (cytosol)

7. 1-alpha-D-Galactosyl-myo-inositol:sucrose, EC 2.4.1.82
   Sucrose + Galactinol <=> L-Inositol + Melitose  (cytosol)

8. Raffinose galactohydrolase, EC 3.2.1.22
   H2O + Melitose => Sucrose + Galactose  (cytosol)

9. alpha-D-Glucoside glucohydrolase, EC 3.2.1.20, 3.2.1.26, 3.2.1.48
   H2O + Sucrose => D-Glucose + D-Fructose  (cytosol)

10. Raffinose fructohydrolase, EC 3.2.1.26
   H2O + Melitose => D-Fructose + Melibiose  (cytosol)

11. alpha-D-Glucoside glucohydrolase, EC 3.2.1.20, 3.2.1.22
   H2O + Melibiose => D-Glucose + Galactose  (cytosol)

12. Epimelibiose galactohydrolase, EC 3.2.1.22
   H2O + Epimelibiose => Galactose + D-Mannose  (cytosol)

13. Melibiitol galactohydrolase, EC 3.2.1.22
   H2O + Melibiitol => Galactose + Sorbitol  (cytosol)

14. D-Galactose 6-phosphate ketol-isomerase, EC 5.3.1.26
   6-Phospho-D-galactose <=> D-Tagatose 6-phosphate  (cytosol)

15. ATP:D-tagatose-6-phosphate 1-phosphotransferase, EC 2.7.1.11, 2.7.1.144, 2.7.1.145, 2.7.1.56
   ATP + D-Tagatose 6-phosphate => ADP + D-Tagatose 1,6-biphosphate  (cytosol)

16. D-Tagatose 1,6-bisphosphate triosephosphate lyase, EC 4.1.2.40
   D-Tagatose 1,6-biphosphate <=> Glycerone-phosphate + Glyceraldehyde3-phosphate  (cytosol)

17. ITP:D-Tagatose 6-phosphate 1-phosphotransferase, EC 2.7.1.11
   ITP + D-Tagatose 6-phosphate <=> IDP + D-Tagatose 1,6-biphosphate  (cytosol)

18. CTP:D-Tagatose 6-phosphate 1-phosphotransferase, EC 2.7.1.11
   CTP + D-Tagatose 6-phosphate => CDP + D-Tagatose 1,6-biphosphate  (cytosol)

19. UTP:D-Tagatose 6-phosphate 1-phosphotransferase, EC 2.7.1.11
   UTP + D-Tagatose 6-phosphate => UDP + D-Tagatose 1,6-biphosphate  (cytosol)

20. a-galactosidase (stachyose), EC 3.2.1.22
   H2O + Stachyose => Galactose + Melitose  (cytosol)

21. Stachyose fructohydrolase, EC 3.2.1.26
   H2O + Stachyose => D-Fructose + Manninotriose  (cytosol)

22. rxn03838, EC 3.2.1.22
   H2O + Manninotriose => Galactose + Melibiose  (cytosol)

23. Protein-N(pai)-phosphohistidine:N-Acetyl-D-galactosamine, EC 2.7.1.69
   H+ + N-Acetyl-D-chondrosamine + Protein N-pros-phosphohistidine => N-Acetyl-D-galactosamine 6-phosphate + Protein histidine  (cytosol)

24. Protein-N(pai)-phosphohistidine:D-Galactosamine, EC 2.7.1.69
   H+ + D-Chondrosamine + Protein N-pros-phosphohistidine => D-Galactosamine 6-phosphate + Protein histidine  (cytosol)